Organism: Neosynechococcus sphagnicola sy1. Proteins placed by automatic annotation (unreviewed entries).

Sub-pathway: glutathione from L-cysteine and L-glutamate
Step 2 of 2: glutathione synthase (EC 6.3.2.3). Genes: gshB (DO97_04370, A0A098TKW1)
  gamma-L-glutamyl-L-cysteine + glycine + ATP = glutathione + ADP + phosphate + H(+) [RHEA:13557]

Pathway: glutathione biosynthesis (sulfur metabolism) in Neosynechococcus sphagnicola sy1.
